Biotin biosynthesis in Vibrio renipiscarius

Class: Cofactor biosynthesis. Proteins placed by automatic annotation (unreviewed entries).

Sub-pathway: 7,8-diaminononanoate from 8-amino-7-oxononanoate (SAM route)
Step 1 of 1: adenosylmethionine--8-amino-7-oxononanoate transaminase (EC 2.6.1.62). Genes: bioA (OJ16_02110, A0A0C2NND1)
  (8S)-8-amino-7-oxononanoate + S-adenosyl-L-methionine = S-adenosyl-4-methylsulfanyl-2-oxobutanoate + (7R,8S)-7,8-diammoniononanoate [RHEA:16861]

Sub-pathway: biotin from 7,8-diaminononanoate
Step 1 of 2: dethiobiotin synthase (EC 6.3.3.3). Genes: bioD (OJ16_02090, A0A0C2N7D2)
  (7R,8S)-7,8-diammoniononanoate + CO2 + ATP = (4R,5S)-dethiobiotin + ADP + phosphate + 3 H(+) [RHEA:15805]
Step 2 of 2: biotin synthase (EC 2.8.1.6). Genes: bioB (OJ16_02105, A0A0C2K0X3)
  (4R,5S)-dethiobiotin + (sulfur carrier)-SH + 2 reduced [2Fe-2S]-[ferredoxin] + 2 S-adenosyl-L-methionine = (sulfur carrier)-H + biotin + 2 5'-deoxyadenosine + 2 L-methionine + 2 oxidized [2Fe-2S]-[ferredoxin] [RHEA:22060]

Not placed at a step:
Member: malonyl-[acyl-carrier protein] O-methyltransferase (EC 2.1.1.197). Genes: bioC (OJ16_02095, A0A0C2P0Y1)
  malonyl-[ACP] + S-adenosyl-L-methionine = malonyl-[ACP] methyl ester + S-adenosyl-L-homocysteine [RHEA:17105]
Member: 8-amino-7-oxononanoate synthase (EC 2.3.1.47). Genes: bioF (OJ16_02100, A0A0C2JCB0)
  6-carboxyhexanoyl-[ACP] + L-alanine + H(+) = (8S)-8-amino-7-oxononanoate + holo-[ACP] + CO2 [RHEA:42288]
Member: pimeloyl-[acyl-carrier protein] methyl ester esterase (EC 3.1.1.85). Genes: bioH (OJ16_02985, A0A0C2P5G7)
  6-carboxyhexanoyl-[ACP] methyl ester + H2O = 6-carboxyhexanoyl-[ACP] + methanol + H(+) [RHEA:42700]
